UMP biosynthesis via salvage pathway in Dorea longicatena

Class: Pyrimidine metabolism. Proteins placed by automatic annotation (unreviewed entries).

Sub-pathway: uracil from uridine (phosphorylase route)
Step 1 of 1: uridine phosphorylase (EC 2.4.2.3); pyrimidine-nucleoside phosphorylase (EC 2.4.2.2). Genes: udp (DW265_11435, A0A174D1H3), udp (DW265_11460, A0A414SS25)
  uridine + phosphate = alpha-D-ribose 1-phosphate + uracil [RHEA:24388]

Sub-pathway: UMP from uracil
Step 1 of 1: uracil phosphoribosyltransferase (EC 2.4.2.9). Genes: upp (DW265_08515, A0A414SUQ4)
  UMP + diphosphate = 5-phospho-alpha-D-ribose 1-diphosphate + uracil [RHEA:13017]
